Phosphatidylglycerol biosynthesis in Paracoccus homiensis

Class: Phospholipid metabolism. Proteins placed by automatic annotation (unreviewed entries).

Sub-pathway: phosphatidylglycerol from CDP-diacylglycerol
Step 2 of 2: phosphatidylglycerophosphatase (EC 3.1.3.27). Genes: SAMN04489858_103324 (A0A1I0CHJ1)
  a 1,2-diacyl-sn-glycero-3-phospho-(1'-sn-glycero-3'-phosphate) + H2O = a 1,2-diacyl-sn-glycero-3-phospho-(1'-sn-glycerol) + phosphate [RHEA:33751]
